Organism: Methanocaldococcus lauensis. Proteins placed by automatic annotation (unreviewed entries).

Sub-pathway: L-ornithine and N-acetyl-L-glutamate from L-glutamate and N(2)-acetyl-L-ornithine (cyclic)
Step 1 of 1: glutamate N-acetyltransferase (EC 2.3.1.35). Genes: argJ (MLAUSG7_0386, A0A8D6PUZ7)
  N(2)-acetyl-L-ornithine + L-glutamate = N-acetyl-L-glutamate + L-ornithine [RHEA:15349]

Sub-pathway: N(2)-acetyl-L-ornithine from L-glutamate
Step 2 of 4: acetylglutamate kinase (EC 2.7.2.8). Genes: argB (MLAUSG7_1105, A0A8D6PUZ6)
  N-acetyl-L-glutamate + ATP = N-acetyl-L-glutamyl 5-phosphate + ADP [RHEA:14629]
Step 3 of 4: N-acetyl-gamma-glutamyl-phosphate reductase (EC 1.2.1.38). Genes: argC (MLAUSG7_0092, A0A8D6PRS6)
  N-acetyl-L-glutamate 5-semialdehyde + phosphate + NADP(+) = N-acetyl-L-glutamyl 5-phosphate + NADPH + H(+) [RHEA:21588]
Step 4 of 4: acetylornithine transaminase (EC 2.6.1.11). Genes: argD (MLAUSG7_0426, A0A8D6PSE8)
  N(2)-acetyl-L-ornithine + 2-oxoglutarate = N-acetyl-L-glutamate 5-semialdehyde + L-glutamate [RHEA:18049]

Sub-pathway: carbamoyl phosphate from bicarbonate
Step 1 of 1: carbamoyl-phosphate synthase (glutamine-hydrolyzing) (EC 6.3.5.5). Genes: carA (MLAUSG7_0853, A0A8D6PU05)
  hydrogencarbonate + L-glutamine + 2 ATP + H2O = carbamoyl phosphate + L-glutamate + 2 ADP + phosphate + 2 H(+) [RHEA:18633]
  L-glutamine + H2O = L-glutamate + NH4(+) [RHEA:15889]

Sub-pathway: L-arginine from L-ornithine and carbamoyl phosphate
Step 2 of 3: argininosuccinate synthase (EC 6.3.4.5). Genes: argG (MLAUSG7_0521, A0A8D6PT13)
  L-citrulline + L-aspartate + ATP = 2-(N(omega)-L-arginino)succinate + AMP + diphosphate + H(+) [RHEA:10932]
Step 3 of 3: argininosuccinate lyase (EC 4.3.2.1). Genes: argH (MLAUSG7_0891, A0A8D6PU59)
  2-(N(omega)-L-arginino)succinate = fumarate + L-arginine [RHEA:24020]

Pathway: L-arginine biosynthesis (amino-acid biosynthesis) in Methanocaldococcus lauensis.
